Galactose metabolism in Chytriomyces confervae

Class: Carbohydrate metabolism. Proteins placed by automatic annotation (unreviewed entries).

Member: galactokinase (EC 2.7.1.6). Genes: CcCBS67573_g01497 (A0A507FLG1)
  alpha-D-galactose + ATP = alpha-D-galactose 1-phosphate + ADP + H(+) [RHEA:13553]
Member: UDP-glucose--hexose-1-phosphate uridylyltransferase (EC 2.7.7.12). Genes: GAL7 (CcCBS67573_g04540, A0A507FFV9), GAL7 (CcCBS67573_g02047, A0A507FK43)
  alpha-D-galactose 1-phosphate + UDP-alpha-D-glucose = alpha-D-glucose 1-phosphate + UDP-alpha-D-galactose [RHEA:13989]
Member: UDP-glucose 4-epimerase (EC 5.1.3.2). Genes: GAL10 (CcCBS67573_g09424, A0A507DWX1), GAL10 (CcCBS67573_g08683, A0A507EJF8)
  UDP-alpha-D-glucose = UDP-alpha-D-galactose [RHEA:22168]
